Lipid metabolism > fatty acid biosynthesis > acetyl-CoA carboxylation > monomeric acetyl-CoA carboxylase
Triticum aestivum, MapMan bin assignment (PLAZA 5.0)

Identifier: 5.1.3.1
Parent bin: Lipid metabolism > fatty acid biosynthesis > acetyl-CoA carboxylation

Genes assigned to this bin (8):
- LOC543362 (acetyl-CoA carboxylase 1)
- LOC543414 (acetyl-CoA carboxylase 2)
- LOC123187246 (acetyl-CoA carboxylase 2)
- LOC123087803 (acetyl-CoA carboxylase 1)
- LOC542886 (acetyl-CoA carboxylase 1)
- LOC542885 (acetyl-CoA carboxylase 1)
- LOC123043421 (acetyl-CoA carboxylase 2)
- LOC123123614 (acetyl-CoA carboxylase 1-like)
